jasmonoyl-L-isoleucine inactivation

Organism: Zea mays CML228
Source: MaizeGDB_E2P2_CML228 E2P2 pathway table (computationally predicted pathway/genome database)

Reaction steps:
1. (+)-7-epi-jasmonoyl-L-isoleucine + NADPH + dioxygen + H+ => (+)-7-epi-12-hydroxyjasmonoyl-L-isoleucine + NADP+ + H2O (EC 1.14.13; RXN-12421)
   enzyme: enzyme, encoded by Zm00022ab009320, Zm00022ab091410, Zm00022ab142370, Zm00022ab171430, Zm00022ab215920, Zm00022ab291560, Zm00022ab337090, Zm00022ab380900
2. (+)-7-epi-12-hydroxyjasmonoyl-L-isoleucine + a reduced [NADPH-hemoprotein reductase] + dioxygen => (+)-7-epi-12-oxojasmonoyl-L-isoleucine + an oxidized [NADPH-hemoprotein reductase] + 2 H2O (RXN-18479)
   no enzyme is linked to this step in the database
3. (+)-7-epi-12-oxojasmonoyl-L-isoleucine + a reduced [NADPH-hemoprotein reductase] + dioxygen => (+)-7-epi-12-hydroxy-12-oxojasmonoyl-L-isoleucine + H2O + an oxidized [NADPH-hemoprotein reductase] + H+ (RXN-18480)
   no enzyme is linked to this step in the database
4. (+)-7-epi-12-hydroxyjasmonoyl-L-isoleucine + H2O => cis-tuberonic acid + L-isoleucine (EC 3.5.1.127; RXN-18481)
   enzyme: jasmonoyl-L-amino acid hydrolase, encoded by Zm00022ab077660, Zm00022ab156880, Zm00022ab161510, Zm00022ab229350, Zm00022ab367530
   follows step 1
5. UDP-α-D-glucose + cis-tuberonic acid => cis-tuberonic acid glucoside + UDP + H+ (EC 2.4.1.-; RXN-18482)
   no enzyme is linked to this step in the database
6. tuberonic acid + 3'-phosphoadenylyl-sulfate => adenosine 3',5'-bisphosphate + a 12-hydroxyjasmonate sulfate + H+ (EC 2.8.2; RXN-10451)
   enzyme: enzyme, encoded by Zm00022ab124240, Zm00022ab189740
   follows step 4

Genes (15): Zm00022ab009320, Zm00022ab091410, Zm00022ab142370, Zm00022ab171430, Zm00022ab215920, Zm00022ab291560, Zm00022ab337090, Zm00022ab380900, Zm00022ab077660, Zm00022ab156880, Zm00022ab161510, Zm00022ab229350, Zm00022ab367530, Zm00022ab124240, Zm00022ab189740

Identifier: PWY-7859
Pathway class: Metabolite Inactivation
Linked pathways: (+)-7-epi-jasmonoyl-L-isoleucine -> jasmonoyl-amino acid conjugates biosynthesis I
Expected taxonomic range: Viridiplantae
Expected taxonomic range: Viridiplantae
References: PMID 27459369, 17995915, 21576464, 25210037, 24467969, 12637544

Summary (from the reference record of this pathway):
Jasmonates, including the conjugate jasmonoyl-L-isoleucine (JA-ILe), are an important class of compounds, related to jasmonic acid, found in many, if not all, plant species. These compounds may participate in a number of biological processes including resistance to herbivores and some pathogens, senescence, reproductive development, and protection against ozone [PMID 16807821, 17513307, 19025383]. The hormonal action of jasmonate is controlled by the precise balance between its biosynthesis and inactivation. One of the main inactivation pathways is the oxidation of jasmonoyl-L-isoleucine at the C-12 position. Three successive oxidation steps, catalyzed by cytochromes P450 CYP94B3 and CYP94C1, can convert the compound to (+)-7-epi-12-hydroxyjasmonoyl-L-isoleucine (12-OHJA), (+)-7-epi-12-oxojasmonoyl-L-isoleucine and (+)-7-epi-12-hydroxy-12-oxojasmonoyl-L-isoleucine [PMID 22215670, 26164240]. The biological role of 12-OHJA is ambiguous. It has been shown to induce tuber formation in potatoes. It appears not to effect root growth and germination in tomato [PMID 17995915], although it does prompt distinct sets of transcriptional changes in that plant [PMID 17995915]. 12OH-JA-Ile is less effective than JA-Ile in promoting COI1-JAZ interaction, although it still maintains some activity as a receptor ligand [PMID 21576464]. 12COOH-JA-Ile, on the other hand, is completely inactive in promoting COI1-JAZ interaction [PMID 25210037]. A branching point exists at the level of (+)-7-epi-12-hydroxyjasmonoyl-L-isoleucine due to the action of hydrolases encoded by the ILL4 and ILL6 genes, which liberate the isoleucyl group, generating cis-tuberonic acid, which so far appears to be inactive. cis-tuberonic acid is known to be sulfated into a 12-hydroxyjasmonate sulfate (12-OHJA) [PMID 17995915] and glucosylated into cis-tuberonic acid glucoside [PMID 24467969]. No biological activity has been attributed to the sulfated 12-OHJA derivative. Unlike methyl JA, a 12-hydroxyjasmonate sulfate does not inhibit germination or root elongation in tomato seedlings [PMID 17995915]. Its fate is also not clear, but it is not likely to be a hydrolyzable storage form of hydroxyjasmonate because the Arabidopsis genome is not predicted to encode sulfatases [PMID 12637544].
